AGORA2 Alistipes onderdonkii ERR1204041: Fructose and mannose metabolism
Organism: Alistipes onderdonkii ERR1204041
11 reactions and 14 genes.

reaction | equation | compartment | EC | gene rule | PMID
FBA2: D-Fructose 1-Phosphate D-Glyceraldehyde-3-Phosphate-Lyase | D-Fructose 1-phosphate <-> Dihydroxyacetone phosphate + D-Glyceraldehyde | cytosol | 4.1.2.13 | ERR1204041.contigs.RAST.CDS.1698 | -
RMPA: Rhamnulose-1-phosphate aldolase | L-Rhamnulose 1-phosphate <-> Dihydroxyacetone phosphate + (S)-lactaldehyde | cytosol | 4.1.2.19 | ERR1204041.contigs.RAST.CDS.1596 | -
HEX4: Hexokinase (D-Mannose:ATP) | ATP + D-Mannose -> ADP + proton + D-Mannose 6-phosphate | cytosol | 2.7.1.1, 2.7.1.7 | - | -
MAN6PI: Mannose-6-Phosphate Isomerase | D-Mannose 6-phosphate <-> D-Fructose 6-phosphate | cytosol | 5.3.1.8 | (ERR1204041.contigs.RAST.CDS.2433 or ERR1204041.contigs.RAST.CDS.3116) or ERR1204041.contigs.RAST.CDS.1327 | -
M1PD: mannitol-1-phosphate 5-dehydrogenase | D-Mannitol 1-phosphate + Nicotinamide adenine dinucleotide <-> D-Fructose 6-phosphate + proton + Nicotinamide adenine dinucleotide - reduced | cytosol | 1.1.1.17 | ERR1204041.contigs.RAST.CDS.3210 | -
PMANM: Phosphomannomutase | D-Mannose 1-phosphate <-> D-Mannose 6-phosphate | cytosol | 5.4.2.8 | ERR1204041.contigs.RAST.CDS.3218 | -
HEX7: Hexokinase (D-Fructose:ATP) | ATP + D-Fructose -> ADP + D-Fructose 6-phosphate + proton | cytosol | 2.7.1.1, 2.7.1.4 | ERR1204041.contigs.RAST.CDS.1667 | -
MAN1PT2: Mannose-1-Phosphate Guanylyltransferase (GDP) | GDP + proton + D-Mannose 1-phosphate -> GDP-alpha-D-mannose(2-) + hydrogenphosphate | cytosol | 2.7.7.22 | ERR1204041.contigs.RAST.CDS.2940 | -
MANA4: Alpha-galactosidase (EC 3.2.1.22) | Water + mannotriose (beta-1,4) <-> D-Galactose + Melibiose | cytosol | 3.2.1.22 | ERR1204041.contigs.RAST.CDS.201 or ERR1204041.contigs.RAST.CDS.2492 or ERR1204041.contigs.RAST.CDS.1604 | -
RMI: L-rhamnose isomerase | L-Rhamnose <-> L-Rhamnulose | cytosol | 5.3.1.14 | ERR1204041.contigs.RAST.CDS.1593 | -
RMK: rhamnulokinase | ATP + L-Rhamnulose -> ADP + proton + L-Rhamnulose 1-phosphate | cytosol | 2.7.1.5 | ERR1204041.contigs.RAST.CDS.1592 | -